A KEGG organism pathway
Organism: Bacillus pacificus (Prokaryotes > Bacteria > Bacilli > Bacillus)
The steps and any description are KEGG's general ones. This genome's genes are matched to them by orthology.
Only part of this genome's gene assignments is listed here.

Reaction sequence 1 (genes listed for only part of it):
Step 1: L-Leucine <=> 4-Methyl-2-oxopentanoate. L-Leucine + 2-Oxoglutarate <=> 4-Methyl-2-oxopentanoate + L-Glutamate (R01090, EC 2.6.1.42). Catalysed by branched-chain amino acid aminotransferase: ilvE (LMD38_17370), ilvE (LMD38_19365).
Step 2: 4-Methyl-2-oxopentanoate + Enzyme N6-(lipoyl)lysine => [Dihydrolipoyllysine-residue (2-methylpropanoyl)transferase] S-(3-methylbutanoyl)dihydrolipoyllysine. 4-Methyl-2-oxopentanoate + Thiamin diphosphate <=> 3-Methyl-1-hydroxybutyl-ThPP + CO2 (R07601, EC 1.2.4.4). Catalysed by 2-oxoisovalerate dehydrogenase E1 component subunit alpha: bfmBAA (LMD38_06265); 2-oxoisovalerate dehydrogenase E1 component subunit beta: bfmBAB (LMD38_06270). Then: 3-Methyl-1-hydroxybutyl-ThPP + Enzyme N6-(lipoyl)lysine <=> [Dihydrolipoyllysine-residue (2-methylpropanoyl)transferase] S-(3-methylbutanoyl)dihydrolipoyllysine + Thiamin diphosphate (R07602, EC 1.2.4.4). Catalysed by 2-oxoisovalerate dehydrogenase E1 component subunit alpha: bfmBAA; 2-oxoisovalerate dehydrogenase E1 component subunit beta: bfmBAB.
Step 3: [Dihydrolipoyllysine-residue (2-methylpropanoyl)transferase] S-(3-methylbutanoyl)dihydrolipoyllysine => 3-Methylbutanoyl-CoA + Enzyme N6-(dihydrolipoyl)lysine. 3-Methylbutanoyl-CoA + Enzyme N6-(dihydrolipoyl)lysine <=> CoA + [Dihydrolipoyllysine-residue (2-methylpropanoyl)transferase] S-(3-methylbutanoyl)dihydrolipoyllysine (R04097, EC 2.3.1.168). Catalysed by 2-oxoisovalerate dehydrogenase E2 component (dihydrolipoyl transacylase): LMD38_06275.
Step 4: Enzyme N6-(dihydrolipoyl)lysine => Enzyme N6-(lipoyl)lysine. Enzyme N6-(dihydrolipoyl)lysine + NAD+ <=> Enzyme N6-(lipoyl)lysine + NADH + H+ (R07618, EC 1.8.1.4). Catalysed by dihydrolipoyl dehydrogenase: lpdA (LMD38_06260), lpdA (LMD38_07265), lpdA (LMD38_13205).
Step 5: From the product of step 3: 3-Methylbutanoyl-CoA => 3-Methylcrotonyl-CoA. Reaction R04095.
Step 6: 3-Methylcrotonyl-CoA => 3-Methylglutaconyl-CoA. Reaction R04138.
Step 7: 3-Methylglutaconyl-CoA <=> (S)-3-Hydroxy-3-methylglutaryl-CoA. Reaction R02085.
Step 8: (S)-3-Hydroxy-3-methylglutaryl-CoA => Acetoacetate. (S)-3-Hydroxy-3-methylglutaryl-CoA <=> Acetyl-CoA + Acetoacetate (R01360, EC 4.1.3.4). Catalysed by hydroxymethylglutaryl-CoA lyase: mvaB (LMD38_14350).

Further reactions:
* (S)-Methylmalonyl-CoA <=> (R)-Methylmalonyl-CoA. (R)-Methylmalonyl-CoA <=> (S)-Methylmalonyl-CoA (R02765, EC 5.1.99.1). Catalysed by methylmalonyl-CoA/ethylmalonyl-CoA epimerase: LMD38_17095.
* L-Leucine <=> 4-Methyl-2-oxopentanoate. L-Leucine + H2O + NAD+ <=> 4-Methyl-2-oxopentanoate + Ammonia + NADH + H+ (R01088, EC 1.4.1.9). Catalysed by leucine dehydrogenase: LMD38_06250.
* 3-Methyl-2-oxobutanoic acid + Thiamin diphosphate => 2-Methyl-1-hydroxypropyl-ThPP. 3-Methyl-2-oxobutanoic acid + Thiamin diphosphate <=> 2-Methyl-1-hydroxypropyl-ThPP + CO2 (R07599, EC 1.2.4.4). Catalysed by 2-oxoisovalerate dehydrogenase E1 component subunit alpha: bfmBAA; 2-oxoisovalerate dehydrogenase E1 component subunit beta: bfmBAB.
* 2-Methyl-1-hydroxypropyl-ThPP + Enzyme N6-(lipoyl)lysine <=> [Dihydrolipoyllysine-residue (2-methylpropanoyl)transferase] S-(2-methylpropanoyl)dihydrolipoyllysine + Thiamin diphosphate (R07600, EC 1.2.4.4). Catalysed by 2-oxoisovalerate dehydrogenase E1 component subunit alpha: bfmBAA; 2-oxoisovalerate dehydrogenase E1 component subunit beta: bfmBAB.
* (S)-3-Methyl-2-oxopentanoic acid + Thiamin diphosphate => 2-Methyl-1-hydroxybutyl-ThPP. (S)-3-Methyl-2-oxopentanoic acid + Thiamin diphosphate <=> 2-Methyl-1-hydroxybutyl-ThPP + CO2 (R07603, EC 1.2.4.4). Catalysed by 2-oxoisovalerate dehydrogenase E1 component subunit alpha: bfmBAA; 2-oxoisovalerate dehydrogenase E1 component subunit beta: bfmBAB.
* Enzyme N6-(lipoyl)lysine + 2-Methyl-1-hydroxybutyl-ThPP => [Dihydrolipoyllysine-residue (2-methylpropanoyl)transferase] S-(2-methylbutanoyl)dihydrolipoyllysine + Thiamin diphosphate. 2-Methyl-1-hydroxybutyl-ThPP + Enzyme N6-(lipoyl)lysine <=> [Dihydrolipoyllysine-residue (2-methylpropanoyl)transferase] S-(2-methylbutanoyl)dihydrolipoyllysine + Thiamin diphosphate (R07604, EC 1.2.4.4). Catalysed by 2-oxoisovalerate dehydrogenase E1 component subunit alpha: bfmBAA; 2-oxoisovalerate dehydrogenase E1 component subunit beta: bfmBAB.
* [Dihydrolipoyllysine-residue (2-methylpropanoyl)transferase] S-(2-methylbutanoyl)dihydrolipoyllysine => (S)-2-Methylbutanoyl-CoA + Enzyme N6-(dihydrolipoyl)lysine. (S)-2-Methylbutanoyl-CoA + Enzyme N6-(dihydrolipoyl)lysine <=> CoA + [Dihydrolipoyllysine-residue (2-methylpropanoyl)transferase] S-(2-methylbutanoyl)dihydrolipoyllysine (R03174, EC 2.3.1.168). Catalysed by 2-oxoisovalerate dehydrogenase E2 component (dihydrolipoyl transacylase): LMD38_06275.
* (S)-2-Methylbutanoyl-CoA => 2-Methylbut-2-enoyl-CoA. (S)-2-Methylbutanoyl-CoA + Acceptor <=> 2-Methylbut-2-enoyl-CoA + Reduced acceptor (R03172, EC 1.3.8.1). Catalysed by butyryl-CoA dehydrogenase: acdA (LMD38_00110).
* 2-Methylacetoacetyl-CoA => Propanoyl-CoA + Acetyl-CoA. Propanoyl-CoA + Acetyl-CoA <=> CoA + 2-Methylacetoacetyl-CoA (R00927, EC 2.3.1.16). Catalysed by acetyl-CoA acyltransferase: LMD38_01790.
* Acetyl-CoA <=> Acetoacetyl-CoA. 2 Acetyl-CoA <=> CoA + Acetoacetyl-CoA (R00238, EC 2.3.1.16, 2.3.1.9). Catalysed by acetyl-CoA C-acetyltransferase: LMD38_06980, LMD38_08955; acetyl-CoA acyltransferase: LMD38_01790.
* [Dihydrolipoyllysine-residue (2-methylpropanoyl)transferase] S-(2-methylpropanoyl)dihydrolipoyllysine => 2-Methylpropanoyl-CoA + Enzyme N6-(dihydrolipoyl)lysine. 2-Methylpropanoyl-CoA + Enzyme N6-(dihydrolipoyl)lysine <=> CoA + [Dihydrolipoyllysine-residue (2-methylpropanoyl)transferase] S-(2-methylpropanoyl)dihydrolipoyllysine (R02662, EC 2.3.1.168). Catalysed by 2-oxoisovalerate dehydrogenase E2 component (dihydrolipoyl transacylase): LMD38_06275.
* 2-Methylpropanoyl-CoA => 2-Methylprop-2-enoyl-CoA. 2-Methylpropanoyl-CoA + Acceptor <=> 2-Methylprop-2-enoyl-CoA + Reduced acceptor (R02661, EC 1.3.8.1). Catalysed by butyryl-CoA dehydrogenase: acdA.
* (S)-3-Hydroxyisobutyrate <=> (S)-Methylmalonate semialdehyde. (S)-3-Hydroxyisobutyrate + NAD+ <=> (S)-Methylmalonate semialdehyde + NADH + H+ (R05066, EC 1.1.1.31). Catalysed by 3-hydroxyisobutyrate dehydrogenase: LMD38_15040.
* (S)-Methylmalonate semialdehyde => Methylmalonate. (S)-Methylmalonate semialdehyde + NAD+ + H2O <=> Methylmalonate + NADH + H+ (R03869, EC 1.2.1.3). Catalysed by aldehyde dehydrogenase (NAD+): LMD38_12930, LMD38_19925.
* L-Valine <=> 3-Methyl-2-oxobutanoic acid. L-Valine + 2-Oxoglutarate <=> 3-Methyl-2-oxobutanoic acid + L-Glutamate (R01214, EC 2.6.1.42). Catalysed by branched-chain amino acid aminotransferase: ilvE.
* L-Valine <=> 3-Methyl-2-oxobutanoic acid. L-Valine + H2O + NAD+ <=> 3-Methyl-2-oxobutanoic acid + Ammonia + NADH + H+ (R01434, EC 1.4.1.9). Catalysed by leucine dehydrogenase: LMD38_06250.
* 2-Methyl-3-oxopropanoate => Propanoyl-CoA. 2-Methyl-3-oxopropanoate + CoA + NAD+ <=> Propanoyl-CoA + CO2 + NADH + H+ (R00922, EC 1.2.1.27). Catalysed by malonate-semialdehyde dehydrogenase (acetylating) / methylmalonate-semialdehyde dehydrogenase: LMD38_15035.
* L-Isoleucine => (S)-3-Methyl-2-oxopentanoic acid. L-Isoleucine + H2O + Oxygen <=> (S)-3-Methyl-2-oxopentanoic acid + Ammonia + Hydrogen peroxide (R02197, EC 1.4.3.2). Catalysed by L-amino-acid oxidase: LMD38_16465, LMD38_17040.
* L-Isoleucine <=> (S)-3-Methyl-2-oxopentanoic acid. L-Isoleucine + 2-Oxoglutarate <=> (S)-3-Methyl-2-oxopentanoic acid + L-Glutamate (R02199, EC 2.6.1.42). Catalysed by branched-chain amino acid aminotransferase: ilvE.
* L-3-Aminoisobutanoate <=> (S)-Methylmalonate semialdehyde. L-3-Aminoisobutanoate + 2-Oxoglutarate <=> (S)-Methylmalonate semialdehyde + L-Glutamate (R04188, EC 2.6.1.22). Catalysed by 4-aminobutyrate aminotransferase / (S)-3-amino-2-methylpropionate transaminase / 5-aminovalerate transaminase: gabT (LMD38_24280).

The pathway described above: Valine, leucine and isoleucine degradation - Bacillus pacificus
KEGG pathway bpac00280
Class: Metabolism > Amino acid metabolism
